XMP biosynthesis via de novo pathway in Tenderia electrophaga (SeqCode)

Class: Purine metabolism. Proteins placed by automatic annotation (unreviewed entries).

Sub-pathway: XMP from IMP
Step 1 of 1: IMP dehydrogenase (EC 1.1.1.205). Genes: guaB (Tel_10935, A0A0S2TEP6)
  IMP + NAD(+) + H2O = XMP + NADH + H(+) [RHEA:11708]
